Organism: Secundilactobacillus silagincola. Proteins placed by automatic annotation (unreviewed entries).

Sub-pathway: UDP from UMP (UMPK route)
Step 1 of 1: UMP kinase (EC 2.7.4.22). Genes: pyrH (IWT5_01465, A0A1Z5J3L6)
  UMP + ATP = UDP + ADP [RHEA:24400]

Sub-pathway: CTP from UDP
Step 2 of 2: CTP synthase (glutamine hydrolyzing) (EC 6.3.4.2). Genes: pyrG (IWT5_01994, A0A1Z5J4L2)
  UTP + L-glutamine + ATP + H2O = CTP + L-glutamate + ADP + phosphate + 2 H(+) [RHEA:26426]
  UTP + NH4(+) + ATP = CTP + ADP + phosphate + 2 H(+) [RHEA:16597]
  L-glutamine + H2O = L-glutamate + NH4(+) [RHEA:15889]

Pathway: CTP biosynthesis via de novo pathway (pyrimidine metabolism) in Secundilactobacillus silagincola.
